N-acetylneuraminate metabolism in Dromas ardeola

Class: Amino-sugar metabolism. Proteins placed by automatic annotation (unreviewed entries).

Member: N-acylneuraminate cytidylyltransferase (EC 2.7.7.43). Genes: Cmas (DROARD_R01421, A0A7K5Y3B6)
  an N-acylneuraminate + CTP = a CMP-N-acyl-beta-neuraminate + diphosphate [RHEA:11344]
